Aminobenzoate degradation - Serinicoccus hydrothermalis
KEGG pathway serj00627
Organism: Serinicoccus hydrothermalis (Prokaryotes > Bacteria > Actinomycetota > Serinicoccus)
Projected from a reference pathway through KEGG orthologs, so not all of it need apply to this organism.
Class: Metabolism > Xenobiotics biodegradation and metabolism

Reactions
  Benzoyl phosphate => Benzoate. Benzoyl phosphate + H2O <=> Benzoate + Orthophosphate (R01421, EC 3.6.1.7). Catalysed by acylphosphatase: SGUI_3255.
  Links Ferulate and Feruloyl-CoA. Ferulate + CoA + ATP <=> Feruloyl-CoA + Products of ATP breakdown (R05744, EC 6.2.1.34). Catalysed by trans-feruloyl-CoA synthase: SGUI_2960.
  Phenol => Catechol. Phenol + Oxygen + NADPH + H+ <=> Catechol + NADP+ + H2O (R00815, EC 1.14.13.7). Catalysed by phenol 2-monooxygenase (NADPH): SGUI_0719.
  Crotonoyl-CoA => (S)-3-Hydroxybutanoyl-CoA. (S)-3-Hydroxybutanoyl-CoA <=> Crotonoyl-CoA + H2O (R03026, EC 4.2.1.17). Catalysed by enoyl-CoA hydratase: SGUI_1218.
  Benzamide => Benzoate. Benzamide + H2O <=> Benzoate + Ammonia (R05590, EC 3.5.1.4). Catalysed by amidase: SGUI_1087.
